A KEGG organism pathway
Organism: Esox lucius (northern pike) (Eukaryotes > Animals > Fishes > other Teleostei)
The steps and any description are KEGG's general ones. This genome's genes are matched to them by orthology.

Genes
gtf2a1 (105017688): transcription initiation factor IIA subunit 1 isoform X1 [K03122]
gtf2a2 (105021103): transcription initiation factor IIA subunit 2 [K03123]
gtf2b (105023915): transcription initiation factor IIB [K03124]
tbpl1 (105018006): TATA box-binding protein-like protein 1 [K03120]
tbpl2 (105024716): TATA-box-binding protein isoform X1 [K03120]
tbp (105021199): TATA-box-binding protein [K03120]
taf1 (105008872): transcription initiation factor TFIID subunit 1 isoform X1 [K03125; EC 2.3.1.48, 2.7.11.1]
taf2 (105016527): transcription initiation factor TFIID subunit 2 [K03128]
taf7 (105031574): transcription initiation factor TFIID subunit 7-like [K03132]
taf8 (105013581): transcription initiation factor TFIID subunit 8 [K14649]
taf3 (105021816): transcription initiation factor TFIID subunit 3 isoform X1 [K14650]
taf10 (105013844): transcription initiation factor TFIID subunit 10 [K03134]
taf5 (105012230): transcription initiation factor TFIID subunit 5 [K03130]
taf5l (105021502): TAF5-like RNA polymerase II p300/CBP-associated factor-associated factor 65 kDa subunit 5L [K03130]
taf4b (105011884): transcription initiation factor TFIID subunit 4 isoform X1 [K03129]
taf4 (105025740): transcription initiation factor TFIID subunit 4 [K03129]
105018106: transcription initiation factor TFIID subunit 4 isoform X1 [K03129]
105025715: transcription initiation factor TFIID subunit 4-like isoform X1 [K03129]
taf4 (105017338): transcription initiation factor TFIID subunit 4 isoform X1 [K03129]
taf12 (105009015): transcription initiation factor TFIID subunit 12 [K03126]
taf6 (105010797): transcription initiation factor TFIID subunit 6 [K03131]
taf6l (105020720): TAF6-like RNA polymerase II p300/CBP-associated factor-associated factor 65 kDa subunit 6L [K03131]
taf9 (105023935): transcription initiation factor TFIID subunit 9 [K14535]
taf11 (105022752): transcription initiation factor TFIID subunit 11 [K03135]
taf13 (105013749): transcription initiation factor TFIID subunit 13 [K03127]
gtf2e1 (105029507): general transcription factor IIE subunit 1 [K03136]
gtf2e2 (105007437): transcription initiation factor IIE subunit beta [K03137]
gtf2f1 (105024157): general transcription factor IIF subunit 1 isoform X2 [K03138]
114828770: general transcription factor IIF subunit 1-like isoform X1 [K03138]
gtf2f2b (105016382): general transcription factor IIF subunit 2 [K03139; EC 5.6.2.-]
gtf2f2a (105020094): general transcription factor IIF subunit 2 isoform X1 [K03139; EC 5.6.2.-]
gtf2h1 (105029696): general transcription factor IIH subunit 1 [K03141]
gtf2h2 (105025392): general transcription factor IIH subunit 2-like protein isoform X3 [K03142]
gtf2h3 (105026095): general transcription factor IIH subunit 3 [K03143]
gtf2h4 (105012338): general transcription factor IIH subunit 4 [K03144]
ercc3 (105020092): general transcription and DNA repair factor IIH helicase subunit XPB [K10843; EC 5.6.2.4]
ercc2 (105012725): general transcription and DNA repair factor IIH helicase subunit XPD [K10844; EC 5.6.2.3]
gtf2h5 (105030657): general transcription factor IIH subunit 5 [K10845]
cdk7 (109614561): cyclin-dependent kinase 7 [K02202; EC 2.7.11.22, 2.7.11.23]
mnat1 (105015562): CDK-activating kinase assembly factor MAT1 [K10842]
ccnh (105014648): cyclin-H isoform X1 [K06634]

This pathway is Basal transcription factors - Esox lucius (northern pike).
KEGG pathway els03022
Class: Genetic Information Processing > Transcription

Related pathways
RNA polymerase; Nucleotide excision repair
